Organism: Chenopodium quinoa
Source: MapMan bin assignment (PLAZA 5.0)

Genes assigned to this bin (4):
LOC110701954, LOC110731282, AUR62015122, AUR62012768

MapMan bin: Protein homeostasis > ubiquitin-proteasome system > ubiquitin-fold protein conjugation > Cullin-based ubiquitylation complexes > CUL4-DDB1 E3 ubiquitin ligase complexes > substrate adaptor activities > COP1-SPA substrate adaptor subcomplex > component COP1
Identifier: 19.2.2.8.3.4.4.1
Parent bin: Protein homeostasis > ubiquitin-proteasome system > ubiquitin-fold protein conjugation > Cullin-based ubiquitylation complexes > CUL4-DDB1 E3 ubiquitin ligase complexes > substrate adaptor activities > COP1-SPA substrate adaptor subcomplex
